Carbon fixation in photosynthetic organisms - Acinetobacter soli
KEGG pathway asol00710
Organism: Acinetobacter soli (Prokaryotes > Bacteria > other Gammaproteobacteria > Acinetobacter)
The steps and any description are KEGG's general ones. This genome's genes are matched to them by orthology.
Class: Metabolism > Energy metabolism

CAM (Crassulacean acid metabolism), dark (module M00168, complete in this genome):
1) Phosphoenolpyruvate + CO2 => Oxaloacetate. Orthophosphate + Oxaloacetate <=> H2O + Phosphoenolpyruvate + CO2 (R00345, EC 4.1.1.31). Catalysed by phosphoenolpyruvate carboxylase: BEN76_12985.
2) Oxaloacetate => (S)-Malate. (S)-Malate + NAD+ <=> Oxaloacetate + NADH + H+ (R00342, EC 1.1.1.37). Catalysed by malate dehydrogenase: BEN76_10880.

Reductive pentose phosphate cycle (Calvin cycle) (module M00165, partly present):
1) CO2 + D-Ribulose 1,5-bisphosphate => 3-Phospho-D-glycerate. Reaction R00024. No gene is listed for this step.
2) 3-Phospho-D-glycerate => 3-Phospho-D-glyceroyl phosphate. ATP + 3-Phospho-D-glycerate <=> ADP + 3-Phospho-D-glyceroyl phosphate (R01512, EC 2.7.2.3). Catalysed by phosphoglycerate kinase: BEN76_05705.
3) 3-Phospho-D-glyceroyl phosphate => D-Glyceraldehyde 3-phosphate. D-Glyceraldehyde 3-phosphate + Orthophosphate + NAD+ <=> 3-Phospho-D-glyceroyl phosphate + NADH + H+ (R01061, EC 1.2.1.12). Catalysed by glyceraldehyde 3-phosphate dehydrogenase (phosphorylating): BEN76_01700, BEN76_07510.
4) D-Glyceraldehyde 3-phosphate <=> Glycerone phosphate (R01015, EC 5.3.1.1). Catalysed by triosephosphate isomerase (TIM): BEN76_14890.
5) D-Glyceraldehyde 3-phosphate + Glycerone phosphate => D-Fructose 1,6-bisphosphate. D-Fructose 1,6-bisphosphate <=> Glycerone phosphate + D-Glyceraldehyde 3-phosphate (R01068, EC 4.1.2.13). Catalysed by fructose-bisphosphate aldolase, class II: BEN76_05685.
6) D-Fructose 1,6-bisphosphate => D-Fructose 6-phosphate. D-Fructose 1,6-bisphosphate + H2O <=> D-Fructose 6-phosphate + Orthophosphate (R00762, EC 3.1.3.11). Catalysed by fructose-1,6-bisphosphatase I: BEN76_01420.
7) D-Fructose 6-phosphate + D-Glyceraldehyde 3-phosphate <=> D-Erythrose 4-phosphate + D-Xylulose 5-phosphate (R01067, EC 2.2.1.1). Catalysed by transketolase: BEN76_00945, BEN76_00950, BEN76_06060.
8) D-Erythrose 4-phosphate + Glycerone phosphate => Sedoheptulose 1,7-bisphosphate. Sedoheptulose 1,7-bisphosphate <=> Glycerone phosphate + D-Erythrose 4-phosphate (R01829, EC 4.1.2.13). Catalysed by fructose-bisphosphate aldolase, class II: BEN76_05685.
9) From the product of step 7: D-Erythrose 4-phosphate + D-Fructose 6-phosphate => Sedoheptulose 7-phosphate + D-Glyceraldehyde 3-phosphate. Sedoheptulose 7-phosphate + D-Glyceraldehyde 3-phosphate <=> D-Erythrose 4-phosphate + D-Fructose 6-phosphate (R08575, EC 2.2.1.2). Catalysed by transaldolase: BEN76_05810.
10) From the product of step 8: Sedoheptulose 1,7-bisphosphate => Sedoheptulose 7-phosphate. Reaction R01845. No gene is listed for this step.
11) Sedoheptulose 7-phosphate + D-Glyceraldehyde 3-phosphate <=> D-Ribose 5-phosphate + D-Xylulose 5-phosphate (R01641, EC 2.2.1.1). Catalysed by transketolase: BEN76_00945, BEN76_00950, BEN76_06060.
12) D-Ribose 5-phosphate <=> D-Ribulose 5-phosphate (R01056, EC 5.3.1.6). Catalysed by ribose 5-phosphate isomerase A: BEN76_07145.
13) From the product of step 11: D-Xylulose 5-phosphate => D-Ribulose 5-phosphate. D-Ribulose 5-phosphate <=> D-Xylulose 5-phosphate (R01529, EC 5.1.3.1). Catalysed by ribulose-phosphate 3-epimerase: BEN76_10115.
14) D-Ribulose 5-phosphate => D-Ribulose 1,5-bisphosphate. Reaction R01523. No gene is listed for this step.

Further reactions:
- (S)-Malate <=> Pyruvate + CO2. (S)-Malate + NADP+ <=> Pyruvate + CO2 + NADPH + H+ (R00216, EC 1.1.1.40). Catalysed by malate dehydrogenase (oxaloacetate-decarboxylating)(NADP+): BEN76_03415.

Modules complete in this genome:
- CAM (Crassulacean acid metabolism), dark (M00168)
